Pathway: Folate transport and metabolism - Formosa sediminum
KEGG pathway fop04981
Organism: Formosa sediminum (Prokaryotes > Bacteria > Bacteroidota > Formosa)
Genes are placed on KEGG's reference pathway by orthology. The organism may not use every step.
Class: Organismal Systems > Digestive system

Genes
FNB79_05275: 5-formyltetrahydrofolate cyclo-ligase [K01934; EC 6.3.3.2]
FNB79_02475: dihydrofolate reductase [K00287; EC 1.5.1.3]
FNB79_16055: serine hydroxymethyltransferase [K00600; EC 2.1.2.1]
FNB79_02465: thymidylate synthase [K00560; EC 2.1.1.45]
metH (FNB79_02190): methionine synthase [K00548; EC 2.1.1.13]
FNB79_02200: 5-methyltetrahydrofolate--homocysteine methyltransferase [K00548; EC 2.1.1.13]
